Glycerophospholipid metabolism in Mycobacteroides immunogenum
Subsystem of 83262.18 (emmamglass/ProbioticsAndWomensHealth), a genome-scale metabolic model of Mycobacteroides immunogenum. It holds 24 reactions and 26 genes.
The model file names no subsystems; reactions are grouped by the subsystem or pathway that their identifiers have in BiGG, VMH, KEGG or MetaCyc, so a group may be only a fragment of its pathway.
The model names genes by KEGG entries, such as pphr:APZ00_00735. These are probably homologs, not this organism's own genes.

1. S-adenosylmethionine:diacylglycerylhomoserine N-methyltransferase (diacylglyceryl-N,N,N-trimethylhomoserine-forming)
   DGHS + 3 S-Adenosyl-L-methionine <-> DGTS + 3 S-Adenosyl-homocysteine + 3 H+  (cytosol)
   Genes: pphr:APZ00_00735

2. S-Adenosyl-L-methionine:phosphatidylethanolamine N-methyltransferase, EC 2.1.1.17
   S-Adenosyl-L-methionine + Phosphatidylethanolamine <-> Phosphatidyl-N-methylethanolamine + S-Adenosyl-homocysteine + H+  (cytosol)
   Genes: chri:DK842_09400 or dsd:GD606_09545

3. S-Adenosyl-L-Methionine:Phosphatidyl-N-Dimethylethanolamine N-Methyltransferase, EC 2.1.1.71
   Phosphatidyl-N-dimethylethanolamine + S-Adenosyl-L-methionine <-> S-Adenosyl-homocysteine + H+ + Lecithin  (cytosol)
   Genes: chri:DK842_09400 or dsd:GD606_09545

4. Phosphatidyl-N-Methylethanolamine N-Methyltransferase, EC 2.1.1.71
   S-Adenosyl-L-methionine + Phosphatidyl-N-methylethanolamine <-> S-Adenosyl-homocysteine + H+ + Phosphatidyl-N-dimethylethanolamine  (cytosol)
   Genes: chri:DK842_09400 or dsd:GD606_09545

5. Phosphatidylcholine phosphatidohydrolase, EC 3.1.4.4
   Lecithin + H2O <-> Choline + H+ + 1,2-diacyl-sn-glycerol 3-phosphate  (cytosol)
   Genes: eba:ebA6946

6. Phosphatidylethanolamine phosphatidohydrolase, EC 3.1.4.4
   Phosphatidylethanolamine + H2O <-> H+ + Aminoethanol + 1,2-diacyl-sn-glycerol 3-phosphate  (cytosol)
   Genes: eba:ebA6946

7. Ethanolamine Ammonia-Lyase (Acetaldehyde-Forming), EC 4.3.1.7
   Aminoethanol -> NH3 + Acetaldehyde  (cytosol)
   Genes: miz:BAB75_15060 or miz:BAB75_21885 or miz:BAB75_21880 or miz:BAB75_15065

8. CTP:phosphatidate cytidyltransferase, EC 2.7.7.41
   CTP + 1,2-diacyl-sn-glycerol 3-phosphate <-> PPi + CDP-diacylglycerol  (cytosol)
   Genes: miz:BAB75_17060

9. CDPdiacylglycerol:sn-glycerol-3-phosphate 3-phosphatidyltransferase, EC 2.7.8.5
   CDP-diacylglycerol + Glycerol-3-phosphate <-> Phosphatidylglycerophosphate + CMP + H+  (cytosol)
   Genes: miz:BAB75_15650 or miz:BAB75_16530

10. Cdp-Diacylglycerol:Phosphatidylglycerol 3-Phosphatidyltransferase, EC 2.7.8.-
   CDP-diacylglycerol + Phosphatidylglycerol <-> Cardiolipin + CMP + H+  (cytosol)
   Genes: miz:BAB75_12915

11. cardiolipin synthase, EC 2.7.8.-
   2 Phosphatidylglycerol <-> Cardiolipin + Glycerol  (cytosol)
   Genes: xph:XppCFBP6546_13635 or miz:BAB75_15010

12. L-2-Lysophosphatidylethanolamine aldehydohydrolase, EC 3.1.1.5
   L-1-Lysophosphatidylethanolamine + H2O <-> Carboxylic acid + H+ + Glycerophosphoethanolamine  (cytosol)
   Genes: dal:Dalk_2094 or aym:YM304_37040

13. 1-Acyl-sn-glycero-3-phosphoethanolamine aldehydohydrolase, EC 3.1.1.5
   L-2-Lysophosphatidylethanolamine + H2O <-> Carboxylic acid + H+ + Glycerophosphoethanolamine  (cytosol)
   Genes: dal:Dalk_2094 or aym:YM304_37040

14. 2-Lysophosphatidylcholine Acylhydrolase, EC 3.1.1.5
   2-Lysolecithin + H2O <-> Carboxylic acid + H+ + Glycerophosphocholine  (cytosol)
   Genes: dal:Dalk_2094 or aym:YM304_37040

15. Sn-Glycero-3-Phosphocholine Glycerophosphohydrolase, EC 3.1.4.2, 3.1.4.46
   Glycerophosphocholine + H2O -> H+ + Glycerol-3-phosphate + Choline  (cytosol)
   Genes: miz:BAB75_00905 or miz:BAB75_03485

16. 1.1.1.8-RXN, EC 1.1.1.94
   NAD + Glycerol-3-phosphate <-> NADH + H+ + Glycerone-phosphate  (cytosol)
   Genes: miz:BAB75_22350 or miz:BAB75_17555

17. Glycerol-3-Phosphate Dehydrogenase (Nad(P)+)-(Nadp), EC 1.1.1.94
   NADP + Glycerol-3-phosphate <-> NADPH + H+ + Glycerone-phosphate  (cytosol)
   Genes: miz:BAB75_22350 or miz:BAB75_17555

18. RXN-6841, EC 1.1.5.3, 1.1.99.5
   FAD + Glycerol-3-phosphate <-> Glycerone-phosphate + FADH2  (cytosol)
   Genes: acom:CEW83_05775 or miz:BAB75_22135 or miz:BAB75_20900

19. Phosphatidylglycerol cholinephosphohydrolase, EC 3.1.4.3
   Phosphatidylglycerol + H2O <-> H+ + Glycerol-3-phosphate + 1,2-Diacyl-sn-glycerol  (cytosol)
   Genes: miz:BAB75_03395

20. Phosphatidylethanolamine Ethanolaminephosphohydrolase, EC 3.1.4.3
   H2O + Phosphatidylethanolamine <-> Phosphoethanolamine + H+ + 1,2-Diacyl-sn-glycerol  (cytosol)
   Genes: miz:BAB75_03395

21. 2-Acyl-sn-glycero-3-phosphocholine acylhydrolase, EC 3.1.1.5
   3-Lysolecithin + H2O <-> H+ + Glycerophosphocholine + Fatty acid  (cytosol)
   Genes: dal:Dalk_2094 or aym:YM304_37040

22. Glycerophosphodiester phosphodiesterase (Glycerophosphoethanolamine), EC 3.1.4.2, 3.1.4.46
   Glycerophosphoethanolamine + H2O -> H+ + Glycerol-3-phosphate + Aminoethanol  (cytosol)
   Genes: miz:BAB75_00905 or miz:BAB75_03485

23. Phsophatidyl-L-serine carboxy-lyase, EC 4.1.1.65
   ps_BS + H+ <-> CO2 + Phosphatidylethanolamine  (cytosol)
   Genes: miz:BAB75_03815

24. Geranylgeranyl Diphosphate:Sn-3-O-(Geranylgeranyl)Glycerol 1-Phosphate Geranylgeranyltransferase, EC 2.5.1.42
   sn-3-O-(Geranylgeranyl)glycerol 1-phosphate + Geranylgeranyl diphosphate -> 2,3-Bis-O-(geranylgeranyl)glycerol 1-phosphate + PPi + H+  (cytosol)
   Genes: leif:HF024_15430

Genes: eba:ebA6946, miz:BAB75_15650, miz:BAB75_16530, pphr:APZ00_00735, miz:BAB75_00905, miz:BAB75_03485, xph:XppCFBP6546_13635, miz:BAB75_15010, miz:BAB75_22350, miz:BAB75_17555, chri:DK842_09400, dsd:GD606_09545, miz:BAB75_17060, acom:CEW83_05775, miz:BAB75_22135, miz:BAB75_20900, dal:Dalk_2094, aym:YM304_37040, miz:BAB75_03815, miz:BAB75_03395, leif:HF024_15430, miz:BAB75_15060, miz:BAB75_21885, miz:BAB75_21880, miz:BAB75_15065, miz:BAB75_12915